A KEGG organism pathway
Organism: Qingshengfaniella alkalisoli (Prokaryotes > Bacteria > Alphaproteobacteria > Qingshengfaniella)
Genes are placed on KEGG's reference pathway by orthology. The organism may not use every step.
Only part of this genome's gene assignments is listed here.

## Reaction sequence 1 (genes listed for only part of it)
1) Cob(II)yrinate a,c diamide => Adenosyl cobyrinate a,c diamide. Reaction R12184.
2) Adenosyl cobyrinate a,c diamide => Adenosyl cobyrinate hexaamide. Reaction R05225.
3) Adenosyl cobyrinate hexaamide => Adenosyl cobinamide. ATP + Adenosyl cobyrinate hexaamide + (R)-1-Aminopropan-2-ol <=> ADP + Orthophosphate + Adenosyl cobinamide (R07302, EC 6.3.1.10). Catalysed by cobalamin biosynthesis protein CobC: FPZ52_07910; adenosylcobinamide-phosphate synthase: cobD (FPZ52_07905).
4) Adenosyl cobinamide => Adenosyl cobinamide phosphate. Adenosyl cobinamide + ATP <=> Adenosyl cobinamide phosphate + ADP (R05221, EC 2.7.1.156). Catalysed by adenosylcobinamide kinase / adenosylcobinamide-phosphate guanylyltransferase: cobU (FPZ52_07900). Alternatively: Adenosyl cobinamide + GTP <=> Adenosyl cobinamide phosphate + GDP (R06558, EC 2.7.1.156). Catalysed by adenosylcobinamide kinase / adenosylcobinamide-phosphate guanylyltransferase: cobU.
- Alternative to steps 3-4: Adenosyl cobyrinate hexaamide => Adenosyl cobinamide phosphate. Adenosyl cobyrinate hexaamide + D-1-Aminopropan-2-ol O-phosphate + ATP <=> Adenosyl cobinamide phosphate + ADP + Orthophosphate (R06529, EC 6.3.1.10). Catalysed by cobalamin biosynthesis protein CobC: FPZ52_07910; adenosylcobinamide-phosphate synthase: cobD.
5) Adenosyl cobinamide phosphate => Adenosine-GDP-cobinamide. Adenosyl cobinamide phosphate + GTP <=> Adenosine-GDP-cobinamide + Diphosphate (R05222, EC 2.7.7.62). Catalysed by adenosylcobinamide kinase / adenosylcobinamide-phosphate guanylyltransferase: cobU.
6) New starting compound: Dimethylbenzimidazole => N1-(5-Phospho-alpha-D-ribosyl)-5,6-dimethylbenzimidazole. Nicotinate D-ribonucleotide + Dimethylbenzimidazole <=> Nicotinate + N1-(5-Phospho-alpha-D-ribosyl)-5,6-dimethylbenzimidazole + H+ (R04148, EC 2.4.2.21). Catalysed by nicotinate-nucleotide--dimethylbenzimidazole phosphoribosyltransferase: cobT (FPZ52_07930).
7) N1-(5-Phospho-alpha-D-ribosyl)-5,6-dimethylbenzimidazole => alpha-Ribazole. Reaction R04594.
8) Adenosine-GDP-cobinamide + alpha-Ribazole => Cobamide coenzyme. Cobamide coenzyme + GMP <=> Adenosine-GDP-cobinamide + alpha-Ribazole (R05223, EC 2.7.8.26). Catalysed by adenosylcobinamide-GDP ribazoletransferase: cobS (FPZ52_07935).

## Reaction sequence 2 (genes listed for only part of it)
1) L-Glutamyl-tRNA(Glu) => (S)-4-Amino-5-oxopentanoate. Reaction R04109.
2) (S)-4-Amino-5-oxopentanoate => 5-Aminolevulinate. 5-Aminolevulinate <=> (S)-4-Amino-5-oxopentanoate (R02272, EC 5.4.3.8). Catalysed by glutamate-1-semialdehyde 2,1-aminomutase: FPZ52_12200.
3) 5-Aminolevulinate => Porphobilinogen. 2 5-Aminolevulinate <=> Porphobilinogen + 2 H2O (R00036, EC 4.2.1.24). Catalysed by porphobilinogen synthase: hemB (FPZ52_04900).
4) Porphobilinogen => Hydroxymethylbilane. 4 Porphobilinogen + H2O <=> Hydroxymethylbilane + 4 Ammonia (R00084, EC 2.5.1.61). Catalysed by hydroxymethylbilane synthase: hemC (FPZ52_02745).
5) Hydroxymethylbilane => Uroporphyrinogen III. Reaction R03165.
6) Uroporphyrinogen III => Precorrin 2. 2 S-Adenosyl-L-methionine + Uroporphyrinogen III <=> 2 S-Adenosyl-L-homocysteine + Precorrin 2 (R03194, EC 2.1.1.107). Catalysed by uroporphyrin-III C-methyltransferase / precorrin-2 dehydrogenase / sirohydrochlorin ferrochelatase: cobA (FPZ52_03730), cobA (FPZ52_04610); uroporphyrin-III C-methyltransferase: cobA (FPZ52_07925).
7) Precorrin 2 => Sirohydrochlorin. Precorrin 2 + NAD+ <=> Sirohydrochlorin + NADH + H+ (R03947, EC 1.3.1.76). Catalysed by uroporphyrin-III C-methyltransferase / precorrin-2 dehydrogenase / sirohydrochlorin ferrochelatase: cobA.
8) Sirohydrochlorin => Siroheme. Siroheme + 2 H+ <=> Fe2+ + Sirohydrochlorin (R02864, EC 4.99.1.4). Catalysed by uroporphyrin-III C-methyltransferase / precorrin-2 dehydrogenase / sirohydrochlorin ferrochelatase: cobA.

## Reaction sequence 3 (genes listed for only part of it)
1) L-Glutamate => L-Glutamyl-tRNA(Glu). Reaction R05578.
2) L-Glutamyl-tRNA(Glu) => (S)-4-Amino-5-oxopentanoate. Reaction R04109.
3) (S)-4-Amino-5-oxopentanoate => 5-Aminolevulinate. Reaction R02272 (FPZ52_12200), as in step 2 of reaction sequence 2.
4) 5-Aminolevulinate => Porphobilinogen. Reaction R00036 (hemB), as in step 3 of reaction sequence 2.
5) Porphobilinogen => Hydroxymethylbilane. Reaction R00084 (hemC), as in step 4 of reaction sequence 2.
6) Hydroxymethylbilane => Uroporphyrinogen III. Reaction R03165.
7) Uroporphyrinogen III => Coproporphyrinogen III. Reaction R03197.
8) Coproporphyrinogen III => Protoporphyrinogen IX. Coproporphyrinogen III + Oxygen <=> Protoporphyrinogen IX + 2 CO2 + 2 H2O (R03220, EC 1.3.3.3). Catalysed by coproporphyrinogen III oxidase: hemF (FPZ52_02735).
9) Protoporphyrinogen IX => Protoporphyrin. Protoporphyrinogen IX + 3 Acceptor <=> Protoporphyrin + 3 Reduced acceptor (R12605, EC 1.3.99.-). Catalysed by protoporphyrinogen IX oxidase: hemJ (FPZ52_10395).
10) Protoporphyrin => Heme. Reaction R00310.

## Further reactions
- Hydrogenobyrinate a,c diamide => Cob(II)yrinate a,c diamide. Hydrogenobyrinate a,c diamide + Cobalt ion + ATP + H2O <=> Cob(II)yrinate a,c diamide + Orthophosphate + ADP + H+ (R05227, EC 6.6.1.2). Catalysed by cobaltochelatase CobS: cobS (FPZ52_07225); cobaltochelatase CobT: cobT (FPZ52_07240).
- Glycine => 5-Aminolevulinate. Succinyl-CoA + Glycine <=> 5-Aminolevulinate + CoA + CO2 (R00830, EC 2.3.1.37). Catalysed by 5-aminolevulinate synthase: hemA (FPZ52_03975).
- Fe2+ => Fe3+. Oxygen + 4 Fe2+ + 4 H+ <=> 4 Fe3+ + 2 H2O (R00078, EC 1.16.3.1). Catalysed by bacterioferritin: bfr (FPZ52_09320).
- Heme => Biliverdin-IX-delta + Fe2+. Heme + 3 Reduced acceptor + 3 Oxygen <=> Biliverdin-IX-delta + CO + Fe2+ + 3 Acceptor + 3 H2O (R11816, EC 1.14.99.58). Catalysed by heme oxygenase (biliverdin-IX-beta and delta-forming): FPZ52_03715.
- Heme => Biliverdin-IX-beta + Fe2+. Heme + 3 Reduced acceptor + 3 Oxygen <=> Biliverdin-IX-beta + CO + Fe2+ + 3 Acceptor + 3 H2O (R11817, EC 1.14.99.58). Catalysed by heme oxygenase (biliverdin-IX-beta and delta-forming): FPZ52_03715.

The pathway described above: Porphyrin metabolism - Qingshengfaniella alkalisoli
KEGG pathway lit00860
Class: Metabolism > Metabolism of cofactors and vitamins

Porphyrins are a group of chemical compounds with the backbone ring structure consisting of four linked pyrrole units. Metal complexes of porphyrins, as well as those of corrinoids with the one-carbon shorter ring structure, play important biological roles. They include iron-containing heme, magnesium-containing chlorophyll, nickel-containing coenzyme F430 and cobalt-containing cobamide (such as vitamin B12 coenzyme) as shown in this map.

## Modules complete in this genome
- Cobalamin biosynthesis, cobyrinate a,c-diamide => cobalamin (M00122)
